Organism: Homo sapiens
Evidence: text mining, prediction, high-throughput screens or automatic expansion of pathway diagrams; not curated as such by hand

Text-mined or predicted regulation:
Transcription factors without a cited paper, each regulates transcription of [this gene product]: CTCF, EGR1, ETS1 [PAZAR, DoRothEA confidence D]; SIX5, TBP, ZBTB33 [ENCODE-proximal]

Target: SUGP1
Identifier: Q8IWZ8
Protein name: SURP and G-patch domain-containing protein 1